DNAJC3: predicted functional interactions
Reactome functional interaction network. Organism: Homo sapiens.

DNAJC3 has a predicted functional interaction (classifier score) with CANX (0.92), DNAJB1 (0.93), DNAJB11 (0.90), DNAJB9 (0.96), DNAJC10 (0.89), EDEM1 (0.90), HSP90B1 (0.95), HSPA1A (0.89), HSPA1L (0.92), HSPA2 (0.89), HSPA5 (0.96), HYOU1 (0.93), P4HB (0.92), PDIA3 (0.89), PDIA4 (0.93), PDIA6 (0.97), SDF2L1 (0.91), TMX1 (0.88), TRIM25 (0.89), TXNDC5 (0.92).